Urea degradation in Nitratireductor indicus C115

Class: Nitrogen metabolism. Proteins placed by automatic annotation (unreviewed entries).

Sub-pathway: CO(2) and NH(3) from urea (urease route)
Step 1 of 1: urease (EC 3.5.1.5). Genes: ureB (NA8A_06774, K2N6A5), ureC (NA8A_06779, K2NYT1), ureA (NA8A_06764, K2P6X7)
  urea + 2 H2O + H(+) = hydrogencarbonate + 2 NH4(+) [RHEA:20557]
